A KEGG organism pathway
Organism: Desulfomonile tiedjei (Prokaryotes > Bacteria > Thermodesulfobacteriota > Desulfomonile)
Projected from a reference pathway through KEGG orthologs, so not all of it need apply to this organism.

## Reactions
L-Formylkynurenine => L-Kynurenine. L-Formylkynurenine + H2O <=> Formate + L-Kynurenine (R01959, EC 3.5.1.9). Catalysed by arylformamidase: Desti_2107, Desti_3828.
3-Hydroxyanthranilate => Cinnavalininate. 2 3-Hydroxyanthranilate + 4 Oxygen <=> Cinnavalininate + 2 Superoxide + 2 Hydrogen peroxide + 2 H+ (R02670, EC 1.11.1.21). Catalysed by catalase-peroxidase: Desti_2487.
3-Indoleacetonitrile => Indole-3-acetate. 3-Indoleacetonitrile + 2 H2O <=> Indole-3-acetate + Ammonia (R03093, EC 3.5.5.1). Catalysed by nitrilase: Desti_5441.
Formylanthranilate => Anthranilate. Formylanthranilate + H2O <=> Formate + Anthranilate (R00988, EC 3.5.1.9). Catalysed by arylformamidase: Desti_2107, Desti_3828.
2-Oxoadipate => Glutaryl-CoA. 2-Oxoadipate + CoA + NAD+ <=> Glutaryl-CoA + CO2 + NADH + H+ (R01933, EC 1.2.1.-). Catalysed by dihydrolipoyl dehydrogenase: Desti_0240, Desti_0755, Desti_1340.
Crotonoyl-CoA => (S)-3-Hydroxybutanoyl-CoA. (S)-3-Hydroxybutanoyl-CoA <=> Crotonoyl-CoA + H2O (R03026, EC 4.2.1.17). Catalysed by 3-hydroxyacyl-CoA dehydrogenase / enoyl-CoA hydratase / 3-hydroxybutyryl-CoA epimerase: Desti_1578.
(S)-3-Hydroxybutanoyl-CoA => Acetoacetyl-CoA. (S)-3-Hydroxybutanoyl-CoA + NAD+ <=> Acetoacetyl-CoA + NADH + H+ (R01975, EC 1.1.1.35). Catalysed by 3-hydroxyacyl-CoA dehydrogenase / enoyl-CoA hydratase / 3-hydroxybutyryl-CoA epimerase: Desti_1578.
Acetoacetyl-CoA => Acetyl-CoA. 2 Acetyl-CoA <=> CoA + Acetoacetyl-CoA (R00238, EC 2.3.1.9). Catalysed by acetyl-CoA C-acetyltransferase: Desti_0807, Desti_1371, Desti_1477, Desti_1579, Desti_1637, Desti_1764, Desti_2159, Desti_2250, Desti_2452, Desti_3732, Desti_5039, Desti_5425, Desti_5426, Desti_5428.
5-Hydroxy-N-formylkynurenine => 5-Hydroxykynurenine. 5-Hydroxy-N-formylkynurenine + H2O <=> 5-Hydroxykynurenine + Formate (R04911, EC 3.5.1.9). Catalysed by arylformamidase: Desti_2107, Desti_3828.

The pathway described above: Tryptophan metabolism - Desulfomonile tiedjei
KEGG pathway dti00380
Class: Metabolism > Amino acid metabolism
